A KEGG organism pathway
Organism: Mycolicibacterium goodii (Prokaryotes > Bacteria > Actinomycetota > Mycolicibacterium)
Projected from a reference pathway through KEGG orthologs, so not all of it need apply to this organism.

Reactions
  L-Tyrosine <=> 3-(4-Hydroxyphenyl)pyruvate. L-Tyrosine + 2-Oxoglutarate <=> 3-(4-Hydroxyphenyl)pyruvate + L-Glutamate (R00734, EC 2.6.1.9). Catalysed by histidinol-phosphate aminotransferase: AFA91_02545, AFA91_04085, AFA91_23845, AFA91_31440.
  Homogentisate => 4-Maleylacetoacetate. Homogentisate + Oxygen <=> 4-Maleylacetoacetate (R02519, EC 1.13.11.5). Catalysed by homogentisate 1,2-dioxygenase: AFA91_28700.
  3,4-Dihydroxyphenylacetaldehyde => 3,4-Dihydroxyphenylacetate. 3,4-Dihydroxyphenylacetaldehyde + NAD+ + H2O <=> 3,4-Dihydroxyphenylacetate + NADH + H+ (R03300, EC 1.2.1.39). Catalysed by phenylacetaldehyde dehydrogenase: AFA91_01160, AFA91_12440, AFA91_19490.
  Tyramine => 4-Hydroxyphenylacetaldehyde. Tyramine + H2O + Oxygen <=> 4-Hydroxyphenylacetaldehyde + Ammonia + Hydrogen peroxide (R02382, EC 1.4.3.21, 1.4.3.4). Catalysed by monoamine oxidase: AFA91_28880; primary-amine oxidase: AFA91_12450, AFA91_20820, tynA (AFA91_26910).
  4-Hydroxyphenylacetaldehyde <=> 4-Hydroxyphenylacetate. 4-Hydroxyphenylacetaldehyde + NAD+ + H2O <=> 4-Hydroxyphenylacetate + NADH + H+ (R02695, EC 1.2.1.39). Catalysed by phenylacetaldehyde dehydrogenase: AFA91_01160, AFA91_12440, AFA91_19490.
  2,5-Dihydroxybenzoate => Maleylpyruvate. 2,5-Dihydroxybenzoate + Oxygen <=> Maleylpyruvate (R02656, EC 1.13.11.4). Catalysed by gentisate 1,2-dioxygenase: AFA91_26575.
  2,4-Dihydroxyhept-2-enedioate => Succinate semialdehyde. Succinate semialdehyde + Pyruvate <=> 2,4-Dihydroxyhept-2-enedioate (R01647, EC 4.1.2.52). Catalysed by 4-hydroxy-2-oxoheptanedioate aldolase: AFA91_03640.
  Succinate semialdehyde => Succinate. Succinate semialdehyde + NAD+ + H2O <=> Succinate + NADH + H+ (R00713, EC 1.2.1.16). Catalysed by succinate-semialdehyde dehydrogenase / glutarate-semialdehyde dehydrogenase: AFA91_02695, AFA91_04605, AFA91_05560, AFA91_12975, AFA91_13835, AFA91_24850, AFA91_27110.
  Succinate semialdehyde => Succinate. Succinate semialdehyde + NADP+ + H2O <=> Succinate + NADPH + H+ (R00714, EC 1.2.1.16, 1.2.1.79). Catalysed by succinate-semialdehyde dehydrogenase / glutarate-semialdehyde dehydrogenase: AFA91_02695, AFA91_04605, AFA91_05560, AFA91_12975, AFA91_13835, AFA91_24850, AFA91_27110.
  Dopamine => 3,4-Dihydroxyphenylacetaldehyde. Dopamine + H2O + Oxygen <=> 3,4-Dihydroxyphenylacetaldehyde + Ammonia + Hydrogen peroxide (R04300, EC 1.4.3.21, 1.4.3.4). Catalysed by monoamine oxidase: AFA91_28880; primary-amine oxidase: AFA91_12450, AFA91_20820, tynA.
  3-Methoxytyramine => 3-Methoxy-4-hydroxyphenylacetaldehyde. 3-Methoxytyramine + H2O + Oxygen <=> 3-Methoxy-4-hydroxyphenylacetaldehyde + Hydrogen peroxide + Ammonia (R04890, EC 1.4.3.4). Catalysed by monoamine oxidase: AFA91_28880.
  L-Noradrenaline => 3,4-Dihydroxymandelaldehyde. L-Noradrenaline + H2O + Oxygen <=> 3,4-Dihydroxymandelaldehyde + Ammonia + Hydrogen peroxide (R02532, EC 1.4.3.4). Catalysed by monoamine oxidase: AFA91_28880.
  L-Normetanephrine => 3-Methoxy-4-hydroxyphenylglycolaldehyde. L-Normetanephrine + H2O + Oxygen <=> 3-Methoxy-4-hydroxyphenylglycolaldehyde + Ammonia + Hydrogen peroxide (R04893, EC 1.4.3.4). Catalysed by monoamine oxidase: AFA91_28880.
  L-Adrenaline => 3,4-Dihydroxymandelaldehyde. L-Adrenaline + H2O + Oxygen <=> 3,4-Dihydroxymandelaldehyde + Methylamine + Hydrogen peroxide (R02919, EC 1.4.3.4). Catalysed by monoamine oxidase: AFA91_28880.
  L-Metanephrine => 3-Methoxy-4-hydroxyphenylglycolaldehyde. L-Metanephrine + H2O + Oxygen <=> 3-Methoxy-4-hydroxyphenylglycolaldehyde + Hydrogen peroxide + Methylamine (R04894, EC 1.4.3.4). Catalysed by monoamine oxidase: AFA91_28880.
  3,4-Dihydroxyphenylethyleneglycol <=> 3,4-Dihydroxymandelaldehyde. 3,4-Dihydroxyphenylethyleneglycol + NAD+ <=> 3,4-Dihydroxymandelaldehyde + NADH + H+ (R04880, EC 1.1.1.1). Catalysed by S-(hydroxymethyl)glutathione dehydrogenase / alcohol dehydrogenase: AFA91_07870, AFA91_11390; acetaldehyde dehydrogenase / alcohol dehydrogenase: AFA91_08165; alcohol dehydrogenase, propanol-preferring: AFA91_20480, AFA91_21805, AFA91_28830.

The pathway described above: Tyrosine metabolism - Mycolicibacterium goodii
KEGG pathway mgo00350
Class: Metabolism > Amino acid metabolism
